Herpes simplex virus 1 infection - Falco peregrinus (peregrine falcon)
KEGG pathway fpg05168
Organism: Falco peregrinus (peregrine falcon) (Eukaryotes > Animals > Birds > Falconiformes)
Derived from the reference map by orthology, which does not show that the pathway is active here.
Class: Human Diseases > Infectious disease: viral

Herpes simplex virus 1(HSV-1) is a common human pathogen, which initially infects orofacial mucosal surfaces. The virus replicates in epithelial cells at these sites, causing clinically overt disease characterized by vesicular lesions. HSV-1 then penetrates to the nervous system and establishes latency in sensory neurons. Throughout the lifetime of the host, HSV-1 may reactivate from its latent state and reinitiate a lytic infection cycle. HSV-1 has developed various mechanisms to escape its host innate immune responses and increased its capacity to replicate and to persist. ICP34.5, ICP0, ICP27, Us11 and Vhs (UL41) are the proteins involved in viral interference.

## Interactions and regulation (reference wiring, genes placed by orthology)
Key: -> activation, -| inhibition, => induced expression, =| repressed expression, --- binding, -+- dissociation, ..> indirect effect, -/- lost interaction, ... state change.
TNFRSF14 -> TRAF2/TRAF5
TRAF2/TRAF5 ..> IKBKB (phosphorylation)
IKBKB phosphorylates NFKBIA
the complex of ITGA5 + ITGB3 -> SRC
SRC -> SYK
SYK -> CARD9
TLR2/101923563 [TLR2] -> MYD88
MYD88 -> the complex of IRAK4 + TRAF6
the complex of IRAK4 + TRAF6 -> the complex of TAB1/TAB2 + MAP3K7
the complex of TAB1/TAB2 + MAP3K7 -> IKBKB
NFKB1 => BIRC2; NFKB1
C3 --- C5
TLR3 -> TICAM1
TICAM1 -> the complex of IRAK4 + TRAF6
IRF7 => 101921672 [IFNB]
NFKB1 => 101924267 [IL1B]; 101912275 [CCL5]; IL6; IL12A/IL12B

## Genes
TNFRSF14 (106112547): TNF receptor superfamily member 14 [K05152]
TRAF2 (101911961): TNF receptor associated factor 2 [K03173; EC 2.3.2.27]
TRAF5 (101921400): TNF receptor associated factor 5 [K09849]
IKBKB (101922064): inhibitor of nuclear factor kappa [K07209; EC 2.7.11.10]
NFKBIA (101923842): NFKB inhibitor alpha [K04734]
NFKB1 (101920008): nuclear factor kappa [K02580]
BIRC2 (101924079): baculoviral IAP repeat containing 2 [K16060]
NECTIN1 (101919565): nectin cell adhesion molecule 1 [K06081]
PTPN11 (101914986): protein tyrosine phosphatase, non-receptor type 11 [K07293; EC 3.1.3.48]
101915334: tyrosine-protein phosphatase non-receptor type 11-like [K07293; EC 3.1.3.48]
ITGA5 (101923738): integrin subunit alpha 5 [K06484]
ITGB3 (101924792): integrin subunit beta 3 [K06493]
SRC (101917743): SRC proto-oncogene, non-receptor tyrosine kinase [K05704; EC 2.7.10.2]
SYK (101913951): spleen associated tyrosine kinase [K05855; EC 2.7.10.2]
CARD9 (101910390): caspase recruitment domain family member 9 [K12794]
101921672: interferon-like [K05415]
C3 (101923177): complement C3 [K03990]
C5 (101921265): complement C5 [K03994]
TLR2 (101923386): toll like receptor 2 [K10159]
101923563: toll-like receptor 2 type-1 [K10159]
MYD88 (101922907): myeloid differentiation primary response 88 [K04729]
IRF7 (101922355): interferon regulatory factor 7 [K09447]
TLR3 (101918059): toll like receptor 3 [K05401]
TICAM1 (101912470): toll like receptor adaptor molecule 1 [K05842]
IRAK4 (101914647): interleukin 1 receptor associated kinase 4 [K04733; EC 2.7.11.1]
TRAF6 (101912003): TNF receptor associated factor 6 [K03175; EC 2.3.2.27]
MAP3K7 (101917746): mitogen-activated protein kinase kinase kinase 7 [K04427; EC 2.7.11.25]
TAB1 (101921035): TGF-beta activated kinase 1 (MAP3K7) binding protein 1 [K04403]
TAB2 (101920039): TGF-beta activated kinase 1/MAP3K7 binding protein 2 [K04404]
101924267: interleukin-1 receptor antagonist protein-like [K04519]
101912275: C-C motif chemokine 5-like [K12499]
IL6 (101911163): interleukin 6 [K05405]
IL12A (101915475): interleukin 12A [K05406]
IL12B (101920686): interleukin 12B [K05425]
RIGI (101917977): DExD/H-box helicase 58 [K12646; EC 5.6.2.6]
IFIH1 (101916011): interferon induced with helicase [K12647; EC 5.6.2.6]

## Compounds on the reference map, across all species
Phosphatidylinositol-3,4,5-trisphosphate; Cyclic GMP-AMP; 2-5A

## Related pathways
Spliceosome; Proteasome; p53 signaling pathway; Apoptosis; Toll-like receptor signaling pathway; RIG-I-like receptor signaling pathway
